MapMan bin: Nutrient uptake > metal homeostasis > iron > chelation-based strategy uptake > phytosiderophore biosynthesis
Species: Calamus simplicifolius
Database: MapMan bin assignment (PLAZA 5.0)
Identifier: 25.4.2.2.1
Parent bin: Nutrient uptake > metal homeostasis > iron > chelation-based strategy uptake
Child terms with annotated genes: Nutrient uptake > metal homeostasis > iron > chelation-based strategy uptake > phytosiderophore biosynthesis > nicotianamine synthase (2)

Nutrient uptake > metal homeostasis > iron > chelation-based strategy uptake > phytosiderophore biosynthesis > nicotianamine synthase (2):
CALSI_Maker00007465, CALSI_Maker00012407
